A KEGG organism pathway
Organism: Atlantibacter subterraneus (Prokaryotes > Bacteria > Enterobacteria > Atlantibacter)
Derived from the reference map by orthology, which does not show that the pathway is active here.

## Reaction sequence 1 (genes listed for only part of it)
1. L-Aspartate => 4-Phospho-L-aspartate. ATP + L-Aspartate <=> ADP + 4-Phospho-L-aspartate (R00480, EC 2.7.2.4). Catalysed by aspartate kinase: lysC (NLZ15_20735); bifunctional aspartokinase / homoserine dehydrogenase 1: thrA (NLZ15_02880); bifunctional aspartokinase / homoserine dehydrogenase 2: NLZ15_21535.
2. 4-Phospho-L-aspartate => L-Aspartate 4-semialdehyde. L-Aspartate 4-semialdehyde + Orthophosphate + NADP+ <=> 4-Phospho-L-aspartate + NADPH + H+ (R02291, EC 1.2.1.11). Catalysed by aspartate-semialdehyde dehydrogenase: asd (NLZ15_01395).
3. L-Aspartate 4-semialdehyde <=> L-Homoserine. L-Homoserine + NAD+ <=> L-Aspartate 4-semialdehyde + NADH + H+ (R01773, EC 1.1.1.3). Catalysed by bifunctional aspartokinase / homoserine dehydrogenase 1: thrA; bifunctional aspartokinase / homoserine dehydrogenase 2: NLZ15_21535. Alternatively: L-Homoserine + NADP+ <=> L-Aspartate 4-semialdehyde + NADPH + H+ (R01775, EC 1.1.1.3). Catalysed by bifunctional aspartokinase / homoserine dehydrogenase 1: thrA; bifunctional aspartokinase / homoserine dehydrogenase 2: NLZ15_21535.
4. L-Homoserine <=> O-Succinyl-L-homoserine. Succinyl-CoA + L-Homoserine <=> CoA + O-Succinyl-L-homoserine (R01777, EC 2.3.1.46). Catalysed by homoserine O-succinyltransferase/O-acetyltransferase: metA (NLZ15_20795).
5. O-Succinyl-L-homoserine => L-Cystathionine. O-Succinyl-L-homoserine + L-Cysteine <=> L-Cystathionine + Succinate (R03260, EC 2.5.1.48). Catalysed by cystathionine gamma-synthase: metB (NLZ15_21540).
6. From the product of step 3: L-Homoserine => O-Phospho-L-homoserine. ATP + L-Homoserine <=> ADP + O-Phospho-L-homoserine (R01771, EC 2.7.1.39). Catalysed by homoserine kinase: thrB (NLZ15_02885).
7. O-Phospho-L-homoserine => L-Cystathionine. Reaction R13363. No gene is listed for this step.
8. L-Cystathionine => L-Homocysteine. L-Cystathionine + H2O <=> L-Homocysteine + Ammonia + Pyruvate (R01286, EC 4.4.1.13). Catalysed by cysteine-S-conjugate beta-lyase: metC (NLZ15_18470), metC (NLZ15_18550); cysteine-S-conjugate beta-lyase: NLZ15_11705.
9. L-Homocysteine => L-Methionine. 5-Methyltetrahydrofolate + L-Homocysteine <=> Tetrahydrofolate + L-Methionine (R00946, EC 2.1.1.13). Catalysed by 5-methyltetrahydrofolate--homocysteine methyltransferase: metH (NLZ15_20770). Alternatively: 5-Methyltetrahydropteroyltri-L-glutamate + L-Homocysteine <=> Tetrahydropteroyltri-L-glutamate + L-Methionine (R04405, EC 2.1.1.14). Catalysed by 5-methyltetrahydropteroyltriglutamate--homocysteine methyltransferase: metE (NLZ15_21120).

## Reaction sequence 2
1. L-Serine <=> O-Acetyl-L-serine. L-Serine + Acetyl-CoA <=> O-Acetyl-L-serine + CoA (R00586, EC 2.3.1.30). Catalysed by serine O-acetyltransferase: cysE (NLZ15_21700).
2. O-Acetyl-L-serine + Hydrogen sulfide => L-Cysteine. O-Acetyl-L-serine + Hydrogen sulfide <=> L-Cysteine + Acetate (R00897, EC 2.5.1.47). Catalysed by cysteine synthase: NLZ15_16470.

## Reaction sequence 3 (genes listed for only part of it)
1. L-Methionine => S-Adenosyl-L-methionine. Orthophosphate + Diphosphate + S-Adenosyl-L-methionine <=> ATP + L-Methionine + H2O (R00177, EC 2.5.1.6). Catalysed by S-adenosylmethionine synthetase: metK (NLZ15_03560), grpR (NLZ15_18870).
2. S-Adenosyl-L-methionine => S-Adenosyl-L-homocysteine. Reaction R10404. No gene is listed for this step.
3. S-Adenosyl-L-homocysteine => S-Ribosyl-L-homocysteine. S-Adenosyl-L-homocysteine + H2O <=> S-Ribosyl-L-homocysteine + Adenine (R00194, EC 3.2.2.9). Catalysed by adenosylhomocysteine nucleosidase: mtnN (NLZ15_18015).
4. S-Ribosyl-L-homocysteine => L-Homocysteine. S-Ribosyl-L-homocysteine <=> (S)-4,5-Dihydroxypentane-2,3-dione + L-Homocysteine (R01291, EC 4.4.1.21). Catalysed by S-ribosylhomocysteine lyase: luxS (NLZ15_04475).
5. L-Homocysteine => L-Cystathionine. Reaction R10305. No gene is listed for this step.
6. L-Cystathionine <=> L-Cysteine. Reaction R01001. No gene is listed for this step.

## Further reactions
  S-Adenosyl-L-methionine => S-Adenosylmethioninamine. S-Adenosyl-L-methionine + H+ <=> S-Adenosylmethioninamine + CO2 (R00178, EC 4.1.1.50). Catalysed by S-adenosylmethionine decarboxylase: speD (NLZ15_18185).
  S-Adenosylmethioninamine => 5'-Methylthioadenosine. S-Adenosylmethioninamine + Putrescine <=> 5'-Methylthioadenosine + Spermidine (R01920, EC 2.5.1.16). Catalysed by spermidine synthase: speE (NLZ15_18180).
  5'-Methylthioadenosine => 5-Methylthio-D-ribose. 5'-Methylthioadenosine + H2O <=> Adenine + 5-Methylthio-D-ribose (R01401, EC 3.2.2.9). Catalysed by adenosylhomocysteine nucleosidase: mtnN.
  5'-Methylthioadenosine => S-Methyl-5-thio-D-ribose 1-phosphate. 5'-Methylthioadenosine + Orthophosphate <=> Adenine + S-Methyl-5-thio-D-ribose 1-phosphate (R01402, EC 2.4.2.28). Catalysed by purine-nucleoside/S-methyl-5'-thioadenosine phosphorylase / adenosine deaminase: yfiH (NLZ15_05435).
  4-Methylthio-2-oxobutanoic acid => L-Methionine. 4-Methylthio-2-oxobutanoic acid + L-Glutamate <=> L-Methionine + 2-Oxoglutarate (R07396, EC 2.6.1.57). Catalysed by aromatic-amino-acid transaminase: tyrB (NLZ15_20580).
  S-Adenosyl-L-methionine => S-Adenosyl-L-homocysteine. S-Adenosyl-L-methionine + DNA cytosine <=> S-Adenosyl-L-homocysteine + 5-Methylcytosine in DNA (R04858, EC 2.1.1.37). Catalysed by DNA (cytosine-5)-methyltransferase 1: NLZ15_08210, NLZ15_14885.
  L-Homoserine => O-Acetyl-L-homoserine. Acetyl-CoA + L-Homoserine <=> CoA + O-Acetyl-L-homoserine (R01776, EC 2.3.1.31). Catalysed by homoserine O-succinyltransferase/O-acetyltransferase: metA.
  O-Acetyl-L-homoserine => L-Homocysteine. O-Acetyl-L-homoserine + Thiosulfate + Thioredoxin + H+ <=> L-Homocysteine + Sulfite + Thioredoxin disulfide + Acetate (R02026). Catalysed by cystathionine gamma-synthase: metB.
  O-Acetyl-L-homoserine => L-Cystathionine. O-Acetyl-L-homoserine + L-Cysteine <=> L-Cystathionine + Acetate (R03217, EC 2.5.1.48). Catalysed by cystathionine gamma-synthase: metB.
  O-Succinyl-L-homoserine => 2-Oxobutanoate. O-Succinyl-L-homoserine + H2O <=> 2-Oxobutanoate + Succinate + Ammonia (R00999, EC 2.5.1.48). Catalysed by cystathionine gamma-synthase: metB.
  2-Oxobutanoate <=> (S)-2-Aminobutanoate. (S)-2-Aminobutanoate + 2-Oxoglutarate <=> 2-Oxobutanoate + L-Glutamate (R10991, EC 2.6.1.42). Catalysed by branched-chain amino acid aminotransferase: NLZ15_21395.
  (S)-2-Aminobutanoate => gamma-L-Glutamyl-L-2-aminobutyrate. ATP + L-Glutamate + (S)-2-Aminobutanoate <=> ADP + Orthophosphate + gamma-L-Glutamyl-L-2-aminobutyrate (R10993, EC 6.3.2.2). Catalysed by glutamate---cysteine ligase: gshA (NLZ15_04470).
  gamma-L-Glutamyl-L-2-aminobutyrate => Ophthalmate. ATP + gamma-L-Glutamyl-L-2-aminobutyrate + Glycine <=> ADP + Orthophosphate + Ophthalmate (R10994, EC 6.3.2.3). Catalysed by glutathione synthase: gshB (NLZ15_03535).
  O-Succinyl-L-homoserine => L-Homocysteine. O-Succinyl-L-homoserine + Hydrogen sulfide <=> L-Homocysteine + Succinate (R01288, EC 2.5.1.48). Catalysed by cystathionine gamma-synthase: metB.
  L-Cysteine <=> Pyruvate. L-Cysteine + H2O <=> Hydrogen sulfide + Pyruvate + Ammonia (R00782, EC 4.4.1.13). Catalysed by cysteine-S-conjugate beta-lyase: metC; cysteine-S-conjugate beta-lyase: NLZ15_11705.
  3-Sulfino-L-alanine => 3-Sulfinylpyruvate. 3-Sulfino-L-alanine + 2-Oxoglutarate <=> 3-Sulfinylpyruvate + L-Glutamate (R02619, EC 2.6.1.1). Catalysed by aspartate aminotransferase: aspC (NLZ15_13745).
  Mercaptopyruvate => Pyruvate. Mercaptopyruvate + Thioredoxin <=> Hydrogen sulfide + Pyruvate + Thioredoxin disulfide (R03105, EC 2.8.1.2). Catalysed by thiosulfate/3-mercaptopyruvate sulfurtransferase: sseA (NLZ15_16260).
  L-Cysteine <=> Mercaptopyruvate. L-Cysteine + 2-Oxoglutarate <=> Mercaptopyruvate + Glutamate (R00896, EC 2.6.1.1). Catalysed by aspartate aminotransferase: aspC.
  L-Cysteate <=> 3-Sulfopyruvate. L-Cysteate + 2-Oxoglutarate <=> 3-Sulfopyruvate + L-Glutamate (R02433, EC 2.6.1.1). Catalysed by aspartate aminotransferase: aspC.
  L-Cysteine <=> D-Cysteine (R00903, EC 5.1.1.10). Catalysed by amino-acid racemase: NLZ15_03965.
  D-Cysteine => Pyruvate. D-Cysteine + H2O <=> Hydrogen sulfide + Ammonia + Pyruvate (R01874, EC 4.4.1.15). Catalysed by D-cysteine desulfhydrase: dcyD (NLZ15_13390).
  L-Cystine => Thiocysteine. L-Cystine + H2O <=> Pyruvate + Ammonia + Thiocysteine (R02408, EC 4.4.1.13). Catalysed by cysteine-S-conjugate beta-lyase: metC; cysteine-S-conjugate beta-lyase: NLZ15_11705.
  L-Serine => Dehydroalanine. L-Serine <=> Dehydroalanine + H2O (R00590, EC 4.3.1.17). Catalysed by L-serine dehydratase: NLZ15_04150, sdaA (NLZ15_12775).
  O-Phospho-L-serine <=> 3-Phosphonooxypyruvate. O-Phospho-L-serine + 2-Oxoglutarate <=> 3-Phosphonooxypyruvate + L-Glutamate (R04173, EC 2.6.1.52). Catalysed by phosphoserine aminotransferase: serC (NLZ15_13845).
  3-Phosphonooxypyruvate <=> 3-Phospho-D-glycerate. 3-Phospho-D-glycerate + NAD+ <=> 3-Phosphonooxypyruvate + NADH + H+ (R01513, EC 1.1.1.95). Catalysed by D-3-phosphoglycerate dehydrogenase / 2-oxoglutarate reductase: serA (NLZ15_03655).
  O-Phospho-L-serine => L-Cysteine. O-Phospho-L-serine + Hydrogen sulfide <=> L-Cysteine + Orthophosphate (R07274, EC 2.5.1.47). Catalysed by cysteine synthase: NLZ15_16470.
  O-Acetyl-L-serine => S-Sulfo-L-cysteine. O-Acetyl-L-serine + Thiosulfate <=> S-Sulfo-L-cysteine + Acetate (R03132, EC 2.5.1.144). Catalysed by S-sulfo-L-cysteine synthase (O-acetyl-L-serine-dependent): cysM (NLZ15_15900).
  L-Methionine S-oxide => L-Methionine. L-Methionine + Thioredoxin disulfide + H2O <=> L-Methionine S-oxide + Thioredoxin (R02025, EC 1.8.4.14). Catalysed by L-methionine (R)-S-oxide reductase: NLZ15_12870.
  (2R)-3-Sulfolactate <=> 3-Sulfopyruvate. (2R)-3-Sulfolactate + NAD+ <=> 3-Sulfopyruvate + NADH + H+ (R07136, EC 1.1.1.37). Catalysed by malate dehydrogenase: mdh (NLZ15_02275).
  (2R)-3-Sulfolactate <=> 3-Sulfopyruvate. (2R)-3-Sulfolactate + NADP+ <=> 3-Sulfopyruvate + NADPH + H+ (R07137, EC 1.1.1.338). Catalysed by (2R)-3-sulfolactate dehydrogenase (NADP+): NLZ15_10115.
  (2R)-3-Sulfolactate => HSO3- + Pyruvate. (2R)-3-Sulfolactate <=> Pyruvate + HSO3- (R07633, EC 4.4.1.24). Catalysed by (2R)-sulfolactate sulfo-lyase subunit alpha: NLZ15_10130; (2R)-sulfolactate sulfo-lyase subunit beta: NLZ15_10125.

## Other genes on the map
  cysK (NLZ15_15875): cysteine synthase

Name of this pathway: Cysteine and methionine metabolism - Atlantibacter subterraneus
KEGG pathway asub00270
Class: Metabolism > Amino acid metabolism

Cysteine and methionine are sulfur-containing amino acids. Cysteine is synthesized from serine through different pathways in different organism groups. In bacteria and plants, cysteine is converted from serine (via acetylserine) by transfer of hydrogen sulfide. In animals, methionine-derived homocysteine is used as sulfur source and its condensation product with serine (cystathionine) is converted to cysteine. Cysteine is metabolized to pyruvate in multiple routes. Methionine is an essential amino acid, which animals cannot synthesize. In bacteria and plants, methionine is synthesized from aspartate. S-Adenosylmethionine (SAM), synthesized from methionine and ATP, is a methyl group donor in many important transfer reactions including DNA methylation for regulation of gene expression. SAM may also be used to regenerate methionine in the methionine salvage pathway.

## Modules complete in this genome
  Cysteine biosynthesis, serine => cysteine (M00021)
  Methionine biosynthesis, aspartate => homoserine => methionine (M00017)
